Vancomycin biosynthesis in Saccharothrix texasensis

Class: Antibiotic biosynthesis. Proteins placed by automatic annotation (unreviewed entries).

Other members. Genes: EDD40_2469 (A0A3N1H3V3)
